pyrimidine deoxyribonucleotides dephosphorylation

Organism: Synechococcus sp. PCC 11901
Source: CyanoCyc_PCC11901 (gene list; steps from MetaCyc) (computationally predicted pathway/genome database)

Identifier: PWY-7206
Pathway class: Metabolic Clusters; Pyrimidine Deoxyribonucleoside Degradation
Expected taxonomic range: Archaea; Bacteria; Metazoa; Viridiplantae

Steps:
1. 5-hydroxy-CTP + H2O => 5-hydroxy-CMP + diphosphate + H+ (EC 3.6.1; RXN-14188)
2. dUTP + H2O => H+ + dUMP + diphosphate (EC 3.6.1.23, 3.6.1.9; DUTP-PYROP-RXN)
3. dCTP + H2O => H+ + dCMP + diphosphate (EC 3.6.1.9, 3.6.1.12, 3.6.1.65; DCTP-PYROPHOSPHATASE-RXN)

Genes (2): FEK30_RS08060, FEK30_RS04815
